Organism: Thellungiella parvula
Source: PlantRegMap
Method: promoter motif matches that lie in conserved elements or pass the FunTFBS conservation filter

Targets with a functional binding site (FunTFBS) (5):
Tp7g09210, Tp7g27740, Tp5g31540, Tp2g15860, Tp5g29900

Targets with a motif in a conserved element (74):
Tp2g16770, Tp6g19730, Tp3g01860, Tp2g25340, Tp2g11130, Tp7g35800, Tp5g26690, Tp6g02830, Tp7g02380, Tp4g18490, Tp6g22680, Tp4g30080, Tp7g22830, Tp6g02590, Tp2g12270, Tp5g15740, Tp3g18570, Tp3g24300, Tp1g11320, Tp2g00890, Tp2g20050, Tp2g15300, Tp7g34550, Tp7g33900, Tp1g00700,
Tp3g13080, Tp5g27940, Tp7g11550, Tp3g07250, Tp1g24170, Tp6g17440, Tp5g05650, Tp4g11560, Tp5g16590, Tp2g27840, Tp6g17930, Tp4g11650, Tp1g18950, Tp1g28600, Tp7g28710, Tp5g07200, Tp3g10830, Tp6g28940, Tp7g35870, Tp4g23000, Tp7g27240, Tp2g04860, Tp7g27020, Tp5g25490, Tp5g26790,
Tp5g24620, Tp3g10150, Tp5g33710, Tp1g17780, Tp6g15930, Tp1g17710, Tp3g10760, Tp2g20430, Tp4g30070, Tp2g13490, Tp4g28160, Tp5g14280, Tp7g29250, Tp4g27960, Tp5g04990, Tp5g16250, Tp1g15810, Tp1g02540, Tp7g12850, Tp4g26070, Tp7g37010, Tp4g18060, Tp1g29070, Tp6g39700

Regulon: Tp5g24190 targets
